L-leucine biosynthesis in Centipeda timonae

Class: Amino-acid biosynthesis. Proteins placed by automatic annotation (unreviewed entries).

Sub-pathway: L-leucine from 3-methyl-2-oxobutanoate
Step 1 of 4: 2-isopropylmalate synthase (EC 2.3.3.13). Genes: leuA (H1B31_10800, A0A7G7VJL9)
  3-methyl-2-oxobutanoate + acetyl-CoA + H2O = (2S)-2-isopropylmalate + CoA + H(+) [RHEA:21524]
Step 2 of 4: 3-isopropylmalate dehydratase (EC 4.2.1.33). Genes: leuC (H1B31_04725, A0A7G7VM92), leuD (H1B31_04730, A0A7G7VM93)
  (2R,3S)-3-isopropylmalate = (2S)-2-isopropylmalate [RHEA:32287]
Step 3 of 4: 3-isopropylmalate dehydrogenase (EC 1.1.1.85). Genes: leuB (H1B31_04735, A0A7G7VM94)
  (2R,3S)-3-isopropylmalate + NAD(+) = 4-methyl-2-oxopentanoate + CO2 + NADH [RHEA:32271]
Step 4 of 4: branched-chain-amino-acid transaminase (EC 2.6.1.42). Genes: H1B31_05380 (A0A7G7VMK9)
  L-leucine + 2-oxoglutarate = 4-methyl-2-oxopentanoate + L-glutamate [RHEA:18321]
  L-valine + 2-oxoglutarate = 3-methyl-2-oxobutanoate + L-glutamate [RHEA:24813]
  L-isoleucine + 2-oxoglutarate = (S)-3-methyl-2-oxopentanoate + L-glutamate [RHEA:24801]
